Organism: Rattus norvegicus

## Reactions catalysed
Adenosine triphosphate + Guanosine monophosphate <=> Adenosine diphosphate + Guanosine diphosphate
Adenosine triphosphate + 2'-Deoxyguanosine 5'-monophosphate <=> Adenosine diphosphate + dGDP

Enzyme or complex: Guanylate kinase (Guanylate kinase 1, isoform CRA_b, Guk1, UniProt Q71RR7)